Propanoate degradation in Nesterenkonia sphaerica

Class: Organic acid metabolism. Proteins placed by automatic annotation (unreviewed entries).

Member: aconitate hydratase (EC 4.2.1.3). Genes: FEF27_02575 (A0A5R9ALL5)
  citrate = D-threo-isocitrate [RHEA:10336]
Member: methylisocitrate lyase (EC 4.1.3.30). Genes: prpB (FEF27_11140, A0A5R9A459)
  (2S,3R)-3-hydroxybutane-1,2,3-tricarboxylate = pyruvate + succinate [RHEA:16809]
Member: 3-isopropylmalate dehydratase (EC 4.2.1.33). Genes: leuC (FEF27_04720, A0A5R9AG06)
  (2R,3S)-3-isopropylmalate = (2S)-2-isopropylmalate [RHEA:32287]
